Protein neddylation in Amphiprion percula

Class: Protein modification. Proteins placed by automatic annotation (unreviewed entries).

Other members. Genes: ENSAPEG00000000785.1 (A0A3P8RKU6), ENSAPEG00000019817.1 (A0A3P8TPC3), ENSAPEG00000018946.1 (A0A3P8TQ41)
